Plat
Organism: Rattus norvegicus
Protein name: Tissue-type plasminogen activator

Receptors in cell-cell communication lists:
Anxa2 (Annexin A2): listed by ConnectomeDB2025; inferred from the human pair; PMID 22677557
Itgam: listed by ConnectomeDB2025; inferred from the human pair; PMID 22677557
Lrp1 (Prolow-density lipoprotein receptor-related protein 1): listed by ConnectomeDB2025; inferred from the human pair; PMID 1502153